A KEGG organism pathway
Organism: Fusobacterium mortiferum (Prokaryotes > Bacteria > Fusobacteriota > Fusobacterium)
The steps and any description are KEGG's general ones. This genome's genes are matched to them by orthology.

Reaction sequence 1 (genes listed for only part of it)
1. D-Glyceraldehyde 3-phosphate + Pyruvate <=> 1-Deoxy-D-xylulose 5-phosphate. Pyruvate + D-Glyceraldehyde 3-phosphate <=> 1-Deoxy-D-xylulose 5-phosphate + CO2 (R05636, EC 2.2.1.7). Catalysed by 1-deoxy-D-xylulose-5-phosphate synthase: dxs (C4N19_04830).
2. 1-Deoxy-D-xylulose 5-phosphate => 2-C-Methyl-D-erythritol 4-phosphate. 2-C-Methyl-D-erythritol 4-phosphate + NADP+ <=> 1-Deoxy-D-xylulose 5-phosphate + NADPH + H+ (R05688, EC 1.1.1.267). Catalysed by 1-deoxy-D-xylulose-5-phosphate reductoisomerase: C4N19_01870.
3. 2-C-Methyl-D-erythritol 4-phosphate => 4-(Cytidine 5'-diphospho)-2-C-methyl-D-erythritol. 2-C-Methyl-D-erythritol 4-phosphate + CTP <=> 4-(Cytidine 5'-diphospho)-2-C-methyl-D-erythritol + Diphosphate (R05633, EC 2.7.7.60). Catalysed by 2-C-methyl-D-erythritol 4-phosphate cytidylyltransferase: ispD (C4N19_02295).
4. 4-(Cytidine 5'-diphospho)-2-C-methyl-D-erythritol => 2-Phospho-4-(cytidine 5'-diphospho)-2-C-methyl-D-erythritol. 4-(Cytidine 5'-diphospho)-2-C-methyl-D-erythritol + ATP <=> 2-Phospho-4-(cytidine 5'-diphospho)-2-C-methyl-D-erythritol + ADP (R05634, EC 2.7.1.148). Catalysed by 4-diphosphocytidyl-2-C-methyl-D-erythritol kinase: ispE (C4N19_02570).
5. 2-Phospho-4-(cytidine 5'-diphospho)-2-C-methyl-D-erythritol => 2-C-Methyl-D-erythritol 2,4-cyclodiphosphate. 2-Phospho-4-(cytidine 5'-diphospho)-2-C-methyl-D-erythritol <=> 2-C-Methyl-D-erythritol 2,4-cyclodiphosphate + CMP (R05637, EC 4.6.1.12). Catalysed by 2-C-methyl-D-erythritol 2,4-cyclodiphosphate synthase: C4N19_03975.
6. 2-C-Methyl-D-erythritol 2,4-cyclodiphosphate => 1-Hydroxy-2-methyl-2-butenyl 4-diphosphate. 2-C-Methyl-D-erythritol 2,4-cyclodiphosphate + 2 Reduced ferredoxin <=> 1-Hydroxy-2-methyl-2-butenyl 4-diphosphate + H2O + 2 Oxidized ferredoxin (R08689, EC 1.17.7.1). Catalysed by (E)-4-hydroxy-3-methylbut-2-enyl-diphosphate synthase: C4N19_04510. Alternatively: 1-Hydroxy-2-methyl-2-butenyl 4-diphosphate + H2O + Oxidized flavodoxin <=> 2-C-Methyl-D-erythritol 2,4-cyclodiphosphate + Reduced flavodoxin (R10859, EC 1.17.7.3). Catalysed by (E)-4-hydroxy-3-methylbut-2-enyl-diphosphate synthase: C4N19_04510.
7. 1-Hydroxy-2-methyl-2-butenyl 4-diphosphate => Isopentenyl diphosphate. 1-Hydroxy-2-methyl-2-butenyl 4-diphosphate + 2 Reduced ferredoxin + 2 H+ <=> Isopentenyl diphosphate + 2 Oxidized ferredoxin + H2O (R05884, EC 1.17.7.4). Catalysed by 4-hydroxy-3-methylbut-2-en-1-yl diphosphate reductase: ispH (C4N19_05125).
8. Isopentenyl diphosphate <=> Dimethylallyl diphosphate. Reaction R01123. No gene is listed for this step.

Reaction sequence 2
1. Dimethylallyl diphosphate + Isopentenyl diphosphate => Geranyl diphosphate. Dimethylallyl diphosphate + Isopentenyl diphosphate <=> Diphosphate + Geranyl diphosphate (R01658, EC 2.5.1.1). Catalysed by geranylgeranyl diphosphate synthase, type II: C4N19_05040.
2. Geranyl diphosphate + Isopentenyl diphosphate => trans,trans-Farnesyl diphosphate. Geranyl diphosphate + Isopentenyl diphosphate <=> Diphosphate + trans,trans-Farnesyl diphosphate (R02003, EC 2.5.1.10). Catalysed by geranylgeranyl diphosphate synthase, type II: C4N19_05040.
3. trans,trans-Farnesyl diphosphate + Isopentenyl diphosphate => Geranylgeranyl diphosphate. trans,trans-Farnesyl diphosphate + Isopentenyl diphosphate <=> Diphosphate + Geranylgeranyl diphosphate (R02061, EC 2.5.1.29). Catalysed by geranylgeranyl diphosphate synthase, type II: C4N19_05040.

Further reactions
  Acetyl-CoA <=> Acetoacetyl-CoA. 2 Acetyl-CoA <=> CoA + Acetoacetyl-CoA (R00238, EC 2.3.1.9). Catalysed by acetyl-CoA C-acetyltransferase: C4N19_07610.
  1-Hydroxy-2-methyl-2-butenyl 4-diphosphate => Dimethylallyl diphosphate. Dimethylallyl diphosphate + 2 Oxidized ferredoxin + H2O <=> 1-Hydroxy-2-methyl-2-butenyl 4-diphosphate + 2 Reduced ferredoxin + 2 H+ (R08210, EC 1.17.7.4). Catalysed by 4-hydroxy-3-methylbut-2-en-1-yl diphosphate reductase: ispH.
  trans,trans-Farnesyl diphosphate => di-trans,poly-cis-Undecaprenyl diphosphate. trans,trans-Farnesyl diphosphate + 8 Isopentenyl diphosphate <=> di-trans,poly-cis-Undecaprenyl diphosphate + 8 Diphosphate (R06447, EC 2.5.1.31). Catalysed by undecaprenyl diphosphate synthase: C4N19_01880.

This pathway is Terpenoid backbone biosynthesis - Fusobacterium mortiferum.
KEGG pathway fmo00900
Class: Metabolism > Metabolism of terpenoids and polyketides
